A KEGG organism pathway
Organism: Streptomyces hygroscopicus subsp. jinggangensis TL01 (Prokaryotes > Bacteria > Actinomycetota > Streptomyces)
Derived from the reference map by orthology, which does not show that the pathway is active here.

Reactions
di-trans,poly-cis-Undecaprenyl diphosphate => di-trans,poly-cis-Undecaprenyl phosphate. di-trans,poly-cis-Undecaprenyl diphosphate + H2O <=> di-trans,poly-cis-Undecaprenyl phosphate + Orthophosphate (R05627, EC 3.6.1.27). Catalysed by undecaprenyl-diphosphatase: SHJGH_2073, SHJGH_2514; undecaprenyl-diphosphatase: SHJGH_4710.
UDP-N-acetyl-D-glucosamine + di-trans,poly-cis-Undecaprenyl phosphate => N-Acetyl-alpha-D-glucosaminyl-diphospho-ditrans,octacis-undecaprenol. UDP-N-acetyl-D-glucosamine + di-trans,poly-cis-Undecaprenyl phosphate <=> N-Acetyl-alpha-D-glucosaminyl-diphospho-ditrans,octacis-undecaprenol + UMP (R12859, EC 2.7.8.33). Catalysed by UDP-GlcNAc:undecaprenyl-phosphate/decaprenyl-phosphate GlcNAc-1-phosphate transferase: SHJGH_5131, SHJGH_6207.
CDP-glycerol + 4-O-[(2R)-1-Glycerophospho]-N-acetyl-beta-D-mannosaminyl-(1->4)-N-acetyl-alpha-D-glucosaminyl-diphospho-ditrans,octacis-undecaprenol => PolyGroP-WTA. n CDP-glycerol + 4-O-[(2R)-1-Glycerophospho]-N-acetyl-beta-D-mannosaminyl-(1->4)-N-acetyl-alpha-D-glucosaminyl-diphospho-ditrans,octacis-undecaprenol <=> n CMP + PolyGroP-WTA (R12861, EC 2.7.8.12). Catalysed by CDP-glycerol glycerophosphotransferase: SHJGH_3851, SHJGH_4223.

Name of this pathway: Teichoic acid biosynthesis - Streptomyces hygroscopicus subsp. jinggangensis TL01
KEGG pathway sho00552
Class: Metabolism > Glycan biosynthesis and metabolism
